Ribosome biogenesis in eukaryotes - Mycobacterium hainanense
KEGG pathway mhaf03008
Organism: Mycobacterium hainanense (Prokaryotes > Bacteria > Actinomycetota > Mycobacterium)
Genes are placed on KEGG's reference pathway by orthology. The organism may not use every step.
Only part of this genome's gene assignments is listed here.
Class: Genetic Information Processing > Translation

Genes:
  rnc (ACEL92_18630): ribonuclease III [K03685; EC 3.1.26.3]
  orn (ACEL92_08515): oligoribonuclease [K13288; EC 3.1.-.-]
